# Protein biosynthesis > ribosome biogenesis > rRNA biosynthesis > ITS2 rRNA removal > rRNA processing factor (APUM24)

Organism: Pisum sativum
Source: MapMan bin assignment (PLAZA 5.0)

Genes assigned to this bin (2):
- Psat5g033800
- Psat4g024680

Identifier: 17.1.1.9.3
Parent bin: Protein biosynthesis > ribosome biogenesis > rRNA biosynthesis > ITS2 rRNA removal
